# Cell cycle organisation > mitosis and meiosis > chromosome segregation > kinetochore proteins > NDC80 outer kinetochore complex

Organism: Aegilops tauschii
Source: MapMan bin assignment (PLAZA 5.0)

Cell cycle organisation > mitosis and meiosis > chromosome segregation > kinetochore proteins > NDC80 outer kinetochore complex > component NDC80 (2):
- AET5Gv21114200
- AET5Gv21123700

Cell cycle organisation > mitosis and meiosis > chromosome segregation > kinetochore proteins > NDC80 outer kinetochore complex > component NUF2 (2):
AET6Gv20302900, AET6Gv20254800

Cell cycle organisation > mitosis and meiosis > chromosome segregation > kinetochore proteins > NDC80 outer kinetochore complex > component SPC25 (2):
AET1Gv20063800, AET3Gv21238500

Cell cycle organisation > mitosis and meiosis > chromosome segregation > kinetochore proteins > NDC80 outer kinetochore complex > component MUN/SPC24 (1):
AET2Gv20712200

Identifier: 13.3.2.3.2
Parent bin: Cell cycle organisation > mitosis and meiosis > chromosome segregation > kinetochore proteins
Child terms with annotated genes: Cell cycle organisation > mitosis and meiosis > chromosome segregation > kinetochore proteins > NDC80 outer kinetochore complex > component NDC80 (2); Cell cycle organisation > mitosis and meiosis > chromosome segregation > kinetochore proteins > NDC80 outer kinetochore complex > component NUF2 (2); Cell cycle organisation > mitosis and meiosis > chromosome segregation > kinetochore proteins > NDC80 outer kinetochore complex > component SPC25 (2); Cell cycle organisation > mitosis and meiosis > chromosome segregation > kinetochore proteins > NDC80 outer kinetochore complex > component MUN/SPC24 (1)
